Pathway: Teichoic acid biosynthesis - Thiothrix lacustris
KEGG pathway tlc00552
Organism: Thiothrix lacustris (Prokaryotes > Bacteria > other Gammaproteobacteria > Thiothrix)
The steps and any description are KEGG's general ones. This genome's genes are matched to them by orthology.
Class: Metabolism > Glycan biosynthesis and metabolism

[Reactions]
- di-trans,poly-cis-Undecaprenyl diphosphate => di-trans,poly-cis-Undecaprenyl phosphate. di-trans,poly-cis-Undecaprenyl diphosphate + H2O <=> di-trans,poly-cis-Undecaprenyl phosphate + Orthophosphate (R05627, EC 3.6.1.27). Catalysed by undecaprenyl-diphosphatase: RCF98_11095; undecaprenyl-diphosphatase: RCF98_14945.
- UDP-N-acetyl-D-glucosamine + di-trans,poly-cis-Undecaprenyl phosphate => N-Acetyl-alpha-D-glucosaminyl-diphospho-ditrans,octacis-undecaprenol. UDP-N-acetyl-D-glucosamine + di-trans,poly-cis-Undecaprenyl phosphate <=> N-Acetyl-alpha-D-glucosaminyl-diphospho-ditrans,octacis-undecaprenol + UMP (R12859, EC 2.7.8.33). Catalysed by UDP-GlcNAc:undecaprenyl-phosphate/decaprenyl-phosphate GlcNAc-1-phosphate transferase: wecA (RCF98_06690), wecA (RCF98_12625).
- UDP-N-acetyl-alpha-D-glucosamine => UDP-2-acetamido-4-dehydro-2,6-dideoxyglucose. UDP-N-acetyl-alpha-D-glucosamine <=> UDP-2-acetamido-4-dehydro-2,6-dideoxyglucose + H2O (R10266, EC 4.2.1.135). Catalysed by UDP-N-acetylglucosamine 4,6-dehydratase: RCF98_15650.
